Pathway: Pinene, camphor and geraniol degradation - Clavibacter zhangzhiyongii
KEGG pathway czh00907
Organism: Clavibacter zhangzhiyongii (Prokaryotes > Bacteria > Actinomycetota > Clavibacter)
Projected from a reference pathway through KEGG orthologs, so not all of it need apply to this organism.
Class: Metabolism > Metabolism of terpenoids and polyketides

[Reactions]
- 7-Methyl-3-oxo-6-octenoyl-CoA => 5-Methylhex-4-enoyl-CoA. 7-Methyl-3-oxo-6-octenoyl-CoA + CoA <=> 5-Methylhex-4-enoyl-CoA + Acetyl-CoA (R08091, EC 2.3.1.16). Catalysed by acetyl-CoA acyltransferase: H9X71_08070.
- 5-Methyl-3-oxo-4-hexenoyl-CoA => 3-Methylcrotonyl-CoA. 5-Methyl-3-oxo-4-hexenoyl-CoA + CoA <=> 3-Methylcrotonyl-CoA + Acetyl-CoA (R08095, EC 2.3.1.16). Catalysed by acetyl-CoA acyltransferase: H9X71_08070.
